One subsystem of Hypericibacter-adhaerens (paromita98/RECONSTRUCTION-OF-GENOME-SCALE-METABOLIC-MODEL), a genome-scale metabolic model of Hypericibacter adhaerens: 56 reactions and 39 genes.

reaction | equation | compartment | EC | gene rule | PMID
2,5-dioxopentanoate:NADP+ 5-oxidoreductase | H2O + NADP + 2,5-Dioxopentanoate <-> 2 H+ + 2-Oxoglutarate + NADPH | cytosol | 1.2.1.3, 1.1.1.70 | NZ_CP042582_1_1089426_1090826 or NZ_CP042582_1_1453657_1452206 or NZ_CP042582_1_1991467_1992936 or NZ_CP042582_1_2425901_2427379 or NZ_CP042582_1_2951513_2950020 or NZ_CP042582_1_2965611_2967056 or NZ_CP042582_1_3060313_3058838 or NZ_CP042582_1_3361467_3360052 or NZ_CP042582_1_4032041_4030596 or NZ_CP042582_1_4076537_4075089 or NZ_CP042582_1_4664060_4662630 or NZ_CP042582_1_5062101_5063570 or NZ_CP042582_1_5118402_5119871 or NZ_CP042582_1_5321952_5320549 or NZ_CP042582_1_5355824_5357293 or NZ_CP042582_1_714560_713142 or NZ_CP042582_1_716219_714801 or NZ_CP042582_1_722173_720722 or NZ_CP042582_1_957143_958567 | -
Acetaldehyde:NAD+ oxidoreductase | H2O + NAD + Acetaldehyde -> 2 H+ + NADH + Acetate | cytosol | 1.2.1.5 | NZ_CP042582_1_1089426_1090826 or NZ_CP042582_1_1453657_1452206 or NZ_CP042582_1_1991479_1992948 or NZ_CP042582_1_2425901_2427379 or NZ_CP042582_1_2951513_2950020 or NZ_CP042582_1_2965782_2967065 or NZ_CP042582_1_3060313_3058838 or NZ_CP042582_1_3361473_3360076 or NZ_CP042582_1_4032050_4030602 or NZ_CP042582_1_4076537_4075089 or NZ_CP042582_1_5062101_5063570 or NZ_CP042582_1_5118414_5119880 or NZ_CP042582_1_5355824_5357293 or NZ_CP042582_1_714560_713142 or NZ_CP042582_1_716219_714801 or NZ_CP042582_1_722167_720719 or NZ_CP042582_1_957101_958552 | -
3-aminopropanal:NAD+ oxidoreductase | 2 H+ + NADH + beta-Alanine <-> H2O + NAD + 3-Aminopropanal | cytosol | 1.2.1.5 | NZ_CP042582_1_1089426_1090826 or NZ_CP042582_1_1453657_1452206 or NZ_CP042582_1_1991479_1992948 or NZ_CP042582_1_2425901_2427379 or NZ_CP042582_1_2951513_2950020 or NZ_CP042582_1_2965602_2967047 or NZ_CP042582_1_3060313_3058838 or NZ_CP042582_1_3361473_3360076 or NZ_CP042582_1_4032050_4030602 or NZ_CP042582_1_4076537_4075089 or NZ_CP042582_1_5062101_5063570 or NZ_CP042582_1_5118402_5119871 or NZ_CP042582_1_5355824_5357293 or NZ_CP042582_1_714560_713142 or NZ_CP042582_1_716219_714801 or NZ_CP042582_1_722167_720719 or NZ_CP042582_1_957101_958552 | -
Butanoate:CoA ligase (AMP-forming) | ATP + CoA + Butyrate -> PPi + H+ + AMP + Butyryl-CoA | cytosol | 6.2.1.3 | NZ_CP042582_1_3287269_3285674 | -
Palmitate:CoA ligase (AMP-forming) | ATP + CoA + Palmitate -> PPi + H+ + AMP + Palmitoyl-CoA | cytosol | 6.2.1.3 | NZ_CP042582_1_3287269_3285674 | -
D-Glyceraldehyde:NAD+ oxidoreductase | H2O + NAD + D-Glyceraldehyde -> 2 H+ + NADH + Glycerate | cytosol | 1.2.1.3, 1.1.1.70 | NZ_CP042582_1_1089426_1090826 or NZ_CP042582_1_1453657_1452206 or NZ_CP042582_1_1991488_1992942 or NZ_CP042582_1_2425901_2427379 or NZ_CP042582_1_2951513_2950020 or NZ_CP042582_1_2965602_2967047 or NZ_CP042582_1_3060313_3058838 or NZ_CP042582_1_3361467_3360052 or NZ_CP042582_1_4032050_4030602 or NZ_CP042582_1_4076537_4075089 or NZ_CP042582_1_5062143_5063585 or NZ_CP042582_1_5118402_5119871 or NZ_CP042582_1_5355824_5357293 or NZ_CP042582_1_714560_713142 or NZ_CP042582_1_716219_714801 or NZ_CP042582_1_722218_720725 or NZ_CP042582_1_957143_958567 | -
4-Aminobutyraldehyde:NAD+ oxidoreductase | H2O + NADP + 4-Aminobutanal -> 2 H+ + NADPH + GABA | cytosol | 1.2.1.3, 1.1.1.70 | NZ_CP042582_1_1089426_1090826 or NZ_CP042582_1_1453657_1452206 or NZ_CP042582_1_1991488_1992942 or NZ_CP042582_1_2425901_2427379 or NZ_CP042582_1_2951513_2950020 or NZ_CP042582_1_2965602_2967047 or NZ_CP042582_1_3060313_3058838 or NZ_CP042582_1_3361467_3360052 or NZ_CP042582_1_4032050_4030602 or NZ_CP042582_1_4076537_4075089 or NZ_CP042582_1_5062143_5063585 or NZ_CP042582_1_5118402_5119871 or NZ_CP042582_1_5355824_5357293 or NZ_CP042582_1_714560_713142 or NZ_CP042582_1_716219_714801 or NZ_CP042582_1_722218_720725 or NZ_CP042582_1_957143_958567 | -
4-aminobutanal:NAD+ 1-oxidoreductase | H2O + NAD + 4-Aminobutanal -> 2 H+ + NADH + GABA | cytosol | 1.2.1.3, 1.1.1.70 | NZ_CP042582_1_1089426_1090826 or NZ_CP042582_1_1453657_1452206 or NZ_CP042582_1_1991488_1992942 or NZ_CP042582_1_2425901_2427379 or NZ_CP042582_1_2951513_2950020 or NZ_CP042582_1_2965602_2967047 or NZ_CP042582_1_3060313_3058838 or NZ_CP042582_1_3361467_3360052 or NZ_CP042582_1_4032050_4030602 or NZ_CP042582_1_4076537_4075089 or NZ_CP042582_1_5062143_5063585 or NZ_CP042582_1_5118402_5119871 or NZ_CP042582_1_5355824_5357293 or NZ_CP042582_1_714560_713142 or NZ_CP042582_1_716219_714801 or NZ_CP042582_1_722173_720722 or NZ_CP042582_1_957143_958567 | -
Indole-3-acetaldehyde:NAD+ oxidoreductase | H2O + NAD + Indoleacetaldehyde <-> 2 H+ + NADH + Indoleacetate | cytosol | 1.2.1.3, 1.1.1.70 | NZ_CP042582_1_1089426_1090826 or NZ_CP042582_1_1453657_1452206 or NZ_CP042582_1_1991488_1992942 or NZ_CP042582_1_2425901_2427379 or NZ_CP042582_1_2951513_2950020 or NZ_CP042582_1_2965602_2967047 or NZ_CP042582_1_3060313_3058838 or NZ_CP042582_1_3361467_3360052 or NZ_CP042582_1_4032050_4030602 or NZ_CP042582_1_4076537_4075089 or NZ_CP042582_1_5062143_5063585 or NZ_CP042582_1_5118402_5119871 or NZ_CP042582_1_5355824_5357293 or NZ_CP042582_1_714560_713142 or NZ_CP042582_1_716219_714801 or NZ_CP042582_1_722218_720725 or NZ_CP042582_1_957143_958567 | -
2-Propyn-1-al:NAD+ oxidoreductase | H2O + NAD + 2-Propyn-1-al <-> 2 H+ + NADH + Propynoate | cytosol | 1.2.1.3, 1.1.1.70 | NZ_CP042582_1_1089426_1090826 or NZ_CP042582_1_1453657_1452206 or NZ_CP042582_1_1991488_1992942 or NZ_CP042582_1_2425901_2427379 or NZ_CP042582_1_2951513_2950020 or NZ_CP042582_1_2965602_2967047 or NZ_CP042582_1_3060313_3058838 or NZ_CP042582_1_3361467_3360052 or NZ_CP042582_1_4032050_4030602 or NZ_CP042582_1_4076537_4075089 or NZ_CP042582_1_5062143_5063585 or NZ_CP042582_1_5118402_5119871 or NZ_CP042582_1_5355824_5357293 or NZ_CP042582_1_714560_713142 or NZ_CP042582_1_716219_714801 or NZ_CP042582_1_722218_720725 or NZ_CP042582_1_957143_958567 | -
D-Glucuronolactone:NAD+ oxidoreductase | 2 H2O + NAD + Glucurone -> 3 H+ + NADH + D-Glucarate | cytosol | 1.2.1.3, 1.1.1.70 | NZ_CP042582_1_1089426_1090826 or NZ_CP042582_1_1453657_1452206 or NZ_CP042582_1_1991488_1992942 or NZ_CP042582_1_2425901_2427379 or NZ_CP042582_1_2951513_2950020 or NZ_CP042582_1_2965602_2967047 or NZ_CP042582_1_3060313_3058838 or NZ_CP042582_1_3361467_3360052 or NZ_CP042582_1_4032050_4030602 or NZ_CP042582_1_4076537_4075089 or NZ_CP042582_1_5062143_5063585 or NZ_CP042582_1_5118402_5119871 or NZ_CP042582_1_5355824_5357293 or NZ_CP042582_1_714560_713142 or NZ_CP042582_1_716219_714801 or NZ_CP042582_1_722218_720725 or NZ_CP042582_1_957143_958567 | -
4-Trimethylammoniobutanal:NAD+ 1-oxidoreductase | H2O + NAD + 4-Trimethylammoniobutanal <-> 2 H+ + NADH + gamma-butyrobetaine | cytosol | 1.2.1.3, 1.1.1.70 | NZ_CP042582_1_1089426_1090826 or NZ_CP042582_1_1453657_1452206 or NZ_CP042582_1_1991479_1992948 or NZ_CP042582_1_2425901_2427379 or NZ_CP042582_1_2951513_2950020 or NZ_CP042582_1_2965629_2967080 or NZ_CP042582_1_3060313_3058838 or NZ_CP042582_1_3361467_3360052 or NZ_CP042582_1_4032008_4030599 or NZ_CP042582_1_4076537_4075089 or NZ_CP042582_1_4664108_4662582 or NZ_CP042582_1_5062143_5063585 or NZ_CP042582_1_5118414_5119880 or NZ_CP042582_1_5321901_5320552 or NZ_CP042582_1_5355824_5357293 or NZ_CP042582_1_714560_713142 or NZ_CP042582_1_716219_714801 or NZ_CP042582_1_722155_720719 or NZ_CP042582_1_957143_958567 | -
3,4-Dihydroxyphenylacetaldehyde:NAD+ oxidoreductase | H2O + NAD + Protocatechuatealdehyde <-> 2 H+ + NADH + Homoprotocatechuate | cytosol | 1.2.1.29 | NZ_CP042582_1_1089414_1090832 or NZ_CP042582_1_1453657_1452206 or NZ_CP042582_1_1991479_1992948 or NZ_CP042582_1_2425892_2427355 or NZ_CP042582_1_2951513_2950020 or NZ_CP042582_1_2965602_2967047 or NZ_CP042582_1_3060313_3058838 or NZ_CP042582_1_3361473_3360076 or NZ_CP042582_1_4032008_4030599 or NZ_CP042582_1_4076537_4075089 or NZ_CP042582_1_4664084_4662636 or NZ_CP042582_1_5062101_5063570 or NZ_CP042582_1_5118414_5119880 or NZ_CP042582_1_5355824_5357293 or NZ_CP042582_1_714560_713142 or NZ_CP042582_1_716219_714801 or NZ_CP042582_1_722167_720719 or NZ_CP042582_1_957101_958552 | -
(S)-Methylmalonate semialdehyde:NAD+ oxidoreductase | H2O + NAD + 3-Oxo-2-methylpropanoate <-> 2 H+ + NADH + Methylmalonate | cytosol | 1.2.1.3, 1.1.1.70 | NZ_CP042582_1_1089426_1090826 or NZ_CP042582_1_1453657_1452206 or NZ_CP042582_1_1991488_1992942 or NZ_CP042582_1_2425901_2427379 or NZ_CP042582_1_2951513_2950020 or NZ_CP042582_1_2965602_2967047 or NZ_CP042582_1_3060313_3058838 or NZ_CP042582_1_3361467_3360052 or NZ_CP042582_1_4032050_4030602 or NZ_CP042582_1_4076537_4075089 or NZ_CP042582_1_5062143_5063585 or NZ_CP042582_1_5118402_5119871 or NZ_CP042582_1_5355824_5357293 or NZ_CP042582_1_714560_713142 or NZ_CP042582_1_716219_714801 or NZ_CP042582_1_722218_720725 or NZ_CP042582_1_957143_958567 | -
Imidazole acetaldehyde:NAD+ oxidoreductase | H2O + NAD + Imidazole acetaldehyde <-> 2 H+ + NADH + 4-Imidazoleacetate | cytosol | 1.2.1.3, 1.1.1.70 | NZ_CP042582_1_1089426_1090826 or NZ_CP042582_1_1453657_1452206 or NZ_CP042582_1_1991488_1992942 or NZ_CP042582_1_2425901_2427379 or NZ_CP042582_1_2951513_2950020 or NZ_CP042582_1_2965602_2967047 or NZ_CP042582_1_3060313_3058838 or NZ_CP042582_1_3361467_3360052 or NZ_CP042582_1_4032050_4030602 or NZ_CP042582_1_4076537_4075089 or NZ_CP042582_1_5062143_5063585 or NZ_CP042582_1_5118402_5119871 or NZ_CP042582_1_5355824_5357293 or NZ_CP042582_1_714560_713142 or NZ_CP042582_1_716219_714801 or NZ_CP042582_1_722218_720725 or NZ_CP042582_1_957143_958567 | -
3alpha,7alpha-Dihydroxy-5beta-cholestan-26-al:NAD+ oxidoreductase | H2O + NAD + 3alpha,7alpha-Dihydroxy-5beta-cholestan-26-al <-> 2 H+ + NADH + 3alpha,7alpha-Dihydroxy-5beta-cholestanate | cytosol | 1.2.1.3, 1.1.1.70 | NZ_CP042582_1_1089426_1090826 or NZ_CP042582_1_1453657_1452206 or NZ_CP042582_1_1991488_1992942 or NZ_CP042582_1_2425901_2427379 or NZ_CP042582_1_2951513_2950020 or NZ_CP042582_1_2965602_2967047 or NZ_CP042582_1_3060313_3058838 or NZ_CP042582_1_3361467_3360052 or NZ_CP042582_1_4032050_4030602 or NZ_CP042582_1_4076537_4075089 or NZ_CP042582_1_5062143_5063585 or NZ_CP042582_1_5118402_5119871 or NZ_CP042582_1_5355824_5357293 or NZ_CP042582_1_714560_713142 or NZ_CP042582_1_716219_714801 or NZ_CP042582_1_722218_720725 or NZ_CP042582_1_957143_958567 | -
3,4-Dihydroxymandelaldehyde:NAD+ oxidoreductase | H2O + NAD + 3,4-Dihydroxymandelaldehyde <-> 2 H+ + NADH + Dihydroxymandelic acid | cytosol | 1.2.1.5 | NZ_CP042582_1_1089426_1090826 or NZ_CP042582_1_1453657_1452206 or NZ_CP042582_1_1991479_1992948 or NZ_CP042582_1_2425901_2427379 or NZ_CP042582_1_2951513_2950020 or NZ_CP042582_1_2965782_2967065 or NZ_CP042582_1_3060313_3058838 or NZ_CP042582_1_3361473_3360076 or NZ_CP042582_1_4032050_4030602 or NZ_CP042582_1_4076537_4075089 or NZ_CP042582_1_5062101_5063570 or NZ_CP042582_1_5118414_5119880 or NZ_CP042582_1_5355824_5357293 or NZ_CP042582_1_714560_713142 or NZ_CP042582_1_716219_714801 or NZ_CP042582_1_722167_720719 or NZ_CP042582_1_957101_958552 | -
3-Methoxy-4-hydroxyphenylglycolaldehyde:NAD+ oxidoreductase | H2O + NAD + 3-Methoxy-4-hydroxyphenylglycolaldehyde <-> 2 H+ + NADH + Vanillylmandelic acid | cytosol | 1.2.1.5 | NZ_CP042582_1_1089426_1090826 or NZ_CP042582_1_1453657_1452206 or NZ_CP042582_1_1991479_1992948 or NZ_CP042582_1_2425901_2427379 or NZ_CP042582_1_2951513_2950020 or NZ_CP042582_1_2965782_2967065 or NZ_CP042582_1_3060313_3058838 or NZ_CP042582_1_3361473_3360076 or NZ_CP042582_1_4032050_4030602 or NZ_CP042582_1_4076537_4075089 or NZ_CP042582_1_5062101_5063570 or NZ_CP042582_1_5118414_5119880 or NZ_CP042582_1_5355824_5357293 or NZ_CP042582_1_714560_713142 or NZ_CP042582_1_716219_714801 or NZ_CP042582_1_722167_720719 or NZ_CP042582_1_957101_958552 | -
5-Hydroxyindoleacetaldehyde:NAD+ oxidoreductase | H2O + NAD + 5-Hydroxyindoleacetaldehyde <-> 2 H+ + NADH + 5-Hydroxyindoleacetate | cytosol | 1.2.1.3, 1.1.1.70 | NZ_CP042582_1_1089426_1090826 or NZ_CP042582_1_1453657_1452206 or NZ_CP042582_1_1991488_1992942 or NZ_CP042582_1_2425901_2427379 or NZ_CP042582_1_2951513_2950020 or NZ_CP042582_1_2965602_2967047 or NZ_CP042582_1_3060313_3058838 or NZ_CP042582_1_3361467_3360052 or NZ_CP042582_1_4032050_4030602 or NZ_CP042582_1_4076537_4075089 or NZ_CP042582_1_5062143_5063585 or NZ_CP042582_1_5118402_5119871 or NZ_CP042582_1_5355824_5357293 or NZ_CP042582_1_714560_713142 or NZ_CP042582_1_716219_714801 or NZ_CP042582_1_722218_720725 or NZ_CP042582_1_957143_958567 | -
N4-Acetylaminobutanal:NAD+ oxidoreductase | H2O + NAD + N4-Acetylaminobutanal <-> 2 H+ + NADH + 4-Acetamidobutanoate | cytosol | 1.2.1.3, 1.1.1.70 | NZ_CP042582_1_1089426_1090826 or NZ_CP042582_1_1453657_1452206 or NZ_CP042582_1_1991488_1992942 or NZ_CP042582_1_2425901_2427379 or NZ_CP042582_1_2951513_2950020 or NZ_CP042582_1_2965602_2967047 or NZ_CP042582_1_3060313_3058838 or NZ_CP042582_1_3361467_3360052 or NZ_CP042582_1_4032050_4030602 or NZ_CP042582_1_4076537_4075089 or NZ_CP042582_1_5062143_5063585 or NZ_CP042582_1_5118402_5119871 or NZ_CP042582_1_5355824_5357293 or NZ_CP042582_1_714560_713142 or NZ_CP042582_1_716219_714801 or NZ_CP042582_1_722218_720725 or NZ_CP042582_1_957143_958567 | -
Chloroacetaldehyde:NAD+ oxidoreductase | H2O + NAD + 2-Chloroethanal <-> 2 H+ + NADH + Chloroacetic acid | cytosol | 1.2.1.3, 1.1.1.70 | NZ_CP042582_1_1089426_1090826 or NZ_CP042582_1_1453657_1452206 or NZ_CP042582_1_1991488_1992942 or NZ_CP042582_1_2425901_2427379 or NZ_CP042582_1_2951513_2950020 or NZ_CP042582_1_2965602_2967047 or NZ_CP042582_1_3060313_3058838 or NZ_CP042582_1_3361467_3360052 or NZ_CP042582_1_4032050_4030602 or NZ_CP042582_1_4076537_4075089 or NZ_CP042582_1_5062143_5063585 or NZ_CP042582_1_5118402_5119871 or NZ_CP042582_1_5355824_5357293 or NZ_CP042582_1_714560_713142 or NZ_CP042582_1_716219_714801 or NZ_CP042582_1_722218_720725 or NZ_CP042582_1_957143_958567 | -
Aldehyde:NAD+ oxidoreductase | H2O + NAD + Perillaldehyde <-> 2 H+ + NADH + Perillic acid | cytosol | 1.2.1.3, 1.1.1.70 | NZ_CP042582_1_1089426_1090826 or NZ_CP042582_1_1453657_1452206 or NZ_CP042582_1_1991488_1992942 or NZ_CP042582_1_2425901_2427379 or NZ_CP042582_1_2951513_2950020 or NZ_CP042582_1_2965602_2967047 or NZ_CP042582_1_3060313_3058838 or NZ_CP042582_1_3361467_3360052 or NZ_CP042582_1_4032050_4030602 or NZ_CP042582_1_4076537_4075089 or NZ_CP042582_1_5062143_5063585 or NZ_CP042582_1_5118402_5119871 or NZ_CP042582_1_5355824_5357293 or NZ_CP042582_1_714560_713142 or NZ_CP042582_1_716219_714801 or NZ_CP042582_1_722218_720725 or NZ_CP042582_1_957143_958567 | -
FACOAL140(ISO) | ATP + CoA + fa1 -> PPi + AMP + fa1coa | cytosol | 6.2.1.3 | NZ_CP042582_1_3287269_3285674 | -
FACOAL150(anteiso) | ATP + CoA + fa4 -> PPi + AMP + fa4coa | cytosol | 6.2.1.3 | NZ_CP042582_1_3287269_3285674 | -
FACOAL150(ISO) | ATP + CoA + fa3 -> PPi + AMP + fa3coa | cytosol | 6.2.1.3 | NZ_CP042582_1_3287269_3285674 | -
FACOAL160(ISO) | ATP + CoA + fa6 -> PPi + AMP + fa6coa | cytosol | 6.2.1.3 | NZ_CP042582_1_3287269_3285674 | -
FACOAL170(anteiso) | ATP + CoA + fa12 -> PPi + AMP + fa12coa | cytosol | 6.2.1.3 | NZ_CP042582_1_3287269_3285674 | -
FACOAL170(ISO) | ATP + CoA + fa11 -> PPi + AMP + fa11coa | cytosol | 6.2.1.3 | NZ_CP042582_1_3287269_3285674 | -
acyl-coenzyme A ligase | ATP + CoA + Myristic acid -> PPi + H+ + AMP + Myristoyl-CoA | cytosol | 6.2.1.3 | NZ_CP042582_1_3287269_3285674 | -
fatty-acid-CoA ligase (decanoate transport via vectoral Co-A coupling) | ATP [cytosol] + CoA [cytosol] + H+ [extracellular space] + Decanoate [extracellular space] -> PPi [cytosol] + 2 H+ [cytosol] + AMP [cytosol] + Decanoyl-CoA [cytosol] | several | 6.2.1.3 | NZ_CP042582_1_3287269_3285674 | -
fatty-acid-CoA ligase (dodecanoate transport via vectoral Co-A coupling) | ATP [cytosol] + CoA [cytosol] + H+ [extracellular space] + ddca [extracellular space] -> PPi [cytosol] + 2 H+ [cytosol] + AMP [cytosol] + Lauroyl-CoA [cytosol] | several | 6.2.1.3 | NZ_CP042582_1_3287269_3285674 | -
fatty-acid-CoA ligase (tetradecanoate transport via vectoral Co-A coupling) | ATP [cytosol] + CoA [cytosol] + H+ [extracellular space] + Myristic acid [extracellular space] -> PPi [cytosol] + 2 H+ [cytosol] + AMP [cytosol] + Myristoyl-CoA [cytosol] | several | 6.2.1.3 | NZ_CP042582_1_3287269_3285674 | -
fatty-acid-CoA ligase (tetradecenoate transport via vectoral Co-A coupling) | ATP [cytosol] + CoA [cytosol] + H+ [extracellular space] + tetradecenoate [extracellular space] -> PPi [cytosol] + H+ [cytosol] + AMP [cytosol] + Tetradecenoyl-CoA [cytosol] | several | 6.2.1.3 | NZ_CP042582_1_3287269_3285674 | -
fatty-acid-CoA ligase (hexadecanoate transport via vectoral Co-A coupling) | ATP [cytosol] + CoA [cytosol] + H+ [extracellular space] + Palmitate [extracellular space] -> PPi [cytosol] + 2 H+ [cytosol] + AMP [cytosol] + Palmitoyl-CoA [cytosol] | several | 6.2.1.3 | NZ_CP042582_1_3287269_3285674 | -
fatty-acid-CoA ligase (hexadecenoate transport via vectoral Co-A coupling) | ATP [cytosol] + CoA [cytosol] + H+ [extracellular space] + hexadecenoate [extracellular space] -> PPi [cytosol] + H+ [cytosol] + AMP [cytosol] + Hexadecenoyl-CoA [cytosol] | several | 6.2.1.3 | NZ_CP042582_1_3287269_3285674 | -
fatty-acid-CoA ligase (octadecanoate transport via vectoral Co-A coupling) | ATP [cytosol] + CoA [cytosol] + H+ [extracellular space] + ocdca [extracellular space] -> PPi [cytosol] + 2 H+ [cytosol] + AMP [cytosol] + strcoa [cytosol] | several | 6.2.1.3 | NZ_CP042582_1_3287269_3285674 | -
fatty-acid-CoA ligase (octadecenoate transport via vectoral Co-A coupling) | ATP [cytosol] + CoA [cytosol] + H+ [extracellular space] + octadecenoate [extracellular space] -> PPi [cytosol] + H+ [cytosol] + AMP [cytosol] + Octadecenoyl-CoA [cytosol] | several | 6.2.1.3 | NZ_CP042582_1_3287269_3285674 | -
fatty-acid-CoA ligase (hexanoate transport via vectoral Co-A coupling) | ATP [cytosol] + CoA [cytosol] + H+ [extracellular space] + Hexanoate [extracellular space] -> PPi [cytosol] + 2 H+ [cytosol] + AMP [cytosol] + Hexanoyl-CoA [cytosol] | several | 6.2.1.3 | NZ_CP042582_1_3287269_3285674 | -
fatty-acid-CoA ligase (octanoate transport via vectoral Co-A coupling) | ATP [cytosol] + CoA [cytosol] + H+ [extracellular space] + octanoate [extracellular space] -> PPi [cytosol] + 2 H+ [cytosol] + AMP [cytosol] + Octanoyl-CoA [cytosol] | several | 6.2.1.3 | NZ_CP042582_1_3287269_3285674 | -
fatty-acid--CoA ligase (octadecynoate) | ATP + CoA + octadecynoate -> PPi + AMP + Octadecynoyl-CoA | cytosol | 6.2.1.3 | NZ_CP042582_1_3287269_3285674 | -
acyl-coenzyme A ligase | ATP + CoA + ocdca -> PPi + H+ + AMP + strcoa | cytosol | 6.2.1.3 | NZ_CP042582_1_3287269_3285674 | -
acyl-coenzyme A ligase | ATP + CoA + ddca -> PPi + H+ + AMP + Lauroyl-CoA | cytosol | 6.2.1.3 | NZ_CP042582_1_3287269_3285674 | -
fatty-acid--CoA ligase (decanoate), peroxisomal | ATP + CoA + Decanoate -> PPi + H+ + AMP + Decanoyl-CoA | cytosol | 6.2.1.3 | NZ_CP042582_1_3287269_3285674 | -
1-octanal dehydrogenase (NAD+) | H2O + NAD + octanal <-> 2 H+ + NADH + octanoate | cytosol | 1.2.1.3, 1.1.1.70 | NZ_CP042582_1_1089426_1090826 or NZ_CP042582_1_1453657_1452206 or NZ_CP042582_1_1991488_1992942 or NZ_CP042582_1_2425901_2427379 or NZ_CP042582_1_2951513_2950020 or NZ_CP042582_1_2965602_2967047 or NZ_CP042582_1_3060313_3058838 or NZ_CP042582_1_3361467_3360052 or NZ_CP042582_1_4032050_4030602 or NZ_CP042582_1_4076537_4075089 or NZ_CP042582_1_5062143_5063585 or NZ_CP042582_1_5118402_5119871 or NZ_CP042582_1_5355824_5357293 or NZ_CP042582_1_714560_713142 or NZ_CP042582_1_716219_714801 or NZ_CP042582_1_722218_720725 or NZ_CP042582_1_957143_958567 | -
octanoyl-CoA ligase | ATP + CoA + octanoate -> PPi + H+ + AMP + Octanoyl-CoA | cytosol | 6.2.1.3 | NZ_CP042582_1_3287269_3285674 | -
fatty aldehyde dehydrogenase | H2O + NAD + 1-Octanal <-> 2 H+ + NADH + octanoate | cytosol | 1.2.1.3, 1.1.1.70 | NZ_CP042582_1_1089426_1090826 or NZ_CP042582_1_1453657_1452206 or NZ_CP042582_1_1991488_1992942 or NZ_CP042582_1_2425901_2427379 or NZ_CP042582_1_2951513_2950020 or NZ_CP042582_1_2965602_2967047 or NZ_CP042582_1_3060313_3058838 or NZ_CP042582_1_3361467_3360052 or NZ_CP042582_1_4032050_4030602 or NZ_CP042582_1_4076537_4075089 or NZ_CP042582_1_5062143_5063585 or NZ_CP042582_1_5118402_5119871 or NZ_CP042582_1_5355824_5357293 or NZ_CP042582_1_714560_713142 or NZ_CP042582_1_716219_714801 or NZ_CP042582_1_722218_720725 or NZ_CP042582_1_957143_958567 | -
fatty-acid--CoA ligase (Iso-C16:1) | ATP + CoA + Fatty acid (Iso-C16:1) <-> PPi + H+ + AMP + Iso-C16:1 CoA | cytosol | 6.2.1.3 | NZ_CP042582_1_3287269_3285674 | -
fatty-acid--CoA ligase (anteiso-C17:1) | ATP + CoA + Fatty acid (Anteiso-C17:1) <-> PPi + H+ + AMP + Anteiso-C17:1 CoA | cytosol | 6.2.1.3 | NZ_CP042582_1_3287269_3285674 | -
fatty-acid--CoA ligase (Iso-C17:1) | ATP + CoA + Fatty acid (Iso-C17:1) <-> PPi + H+ + AMP + Iso-C17:1 CoA | cytosol | 6.2.1.3 | NZ_CP042582_1_3287269_3285674 | -
fatty-acid--CoA ligase (Iso-C14:0) | ATP + CoA + fa1 -> PPi + AMP + Iso-C14:0 CoA | cytosol | 6.2.1.3 | NZ_CP042582_1_3287269_3285674 | -
fatty-acid--CoA ligase (anteiso-C15:0) | ATP + CoA + fa4 -> PPi + AMP + Anteiso-C15:0 CoA | cytosol | 6.2.1.3 | NZ_CP042582_1_3287269_3285674 | -
fatty-acid--CoA ligase (Iso-C15:0) | ATP + CoA + fa3 -> PPi + AMP + Iso-C15:0 CoA | cytosol | 6.2.1.3 | NZ_CP042582_1_3287269_3285674 | -
fatty-acid--CoA ligase (Iso-C16:0) | ATP + CoA + fa6 -> PPi + AMP + Iso-C16:0 CoA | cytosol | 6.2.1.3 | NZ_CP042582_1_3287269_3285674 | -
fatty-acid--CoA ligase (Iso-C17:0) | ATP + CoA + fa11 -> PPi + AMP + Iso-C17:0 CoA | cytosol | 6.2.1.3 | NZ_CP042582_1_3287269_3285674 | -
acyl coa transferase (c18:1(c9)) | ATP + CoA + Oleate -> PPi + H+ + AMP + cis-octadec-9-enoyl-coa | cytosol | 6.2.1.3 | NZ_CP042582_1_3287269_3285674 | -
3-Butyn-1-al:NAD+ oxidoreductase | H2O + NAD + 3-Butyn-1-al <-> 2 H+ + NADH + 3-Butynoate | cytosol | 1.2.1.3, 1.1.1.70 | NZ_CP042582_1_1089426_1090826 or NZ_CP042582_1_1453657_1452206 or NZ_CP042582_1_1991488_1992942 or NZ_CP042582_1_2425901_2427379 or NZ_CP042582_1_2951513_2950020 or NZ_CP042582_1_2965602_2967047 or NZ_CP042582_1_3060313_3058838 or NZ_CP042582_1_3361467_3360052 or NZ_CP042582_1_4032050_4030602 or NZ_CP042582_1_4076537_4075089 or NZ_CP042582_1_5062143_5063585 or NZ_CP042582_1_5118402_5119871 or NZ_CP042582_1_5355824_5357293 or NZ_CP042582_1_714560_713142 or NZ_CP042582_1_716219_714801 or NZ_CP042582_1_722218_720725 or NZ_CP042582_1_957143_958567 | -

Genes: NZ_CP042582_1_1089426_1090826, NZ_CP042582_1_1453657_1452206, NZ_CP042582_1_1991467_1992936, NZ_CP042582_1_2425901_2427379, NZ_CP042582_1_2951513_2950020, NZ_CP042582_1_2965611_2967056, NZ_CP042582_1_3060313_3058838, NZ_CP042582_1_3361467_3360052, NZ_CP042582_1_4032041_4030596, NZ_CP042582_1_4076537_4075089, NZ_CP042582_1_4664060_4662630, NZ_CP042582_1_5062101_5063570, NZ_CP042582_1_5118402_5119871, NZ_CP042582_1_5321952_5320549, NZ_CP042582_1_5355824_5357293, NZ_CP042582_1_714560_713142, NZ_CP042582_1_716219_714801, NZ_CP042582_1_722173_720722, NZ_CP042582_1_957143_958567, NZ_CP042582_1_1991479_1992948, NZ_CP042582_1_2965782_2967065, NZ_CP042582_1_3361473_3360076, NZ_CP042582_1_4032050_4030602, NZ_CP042582_1_5118414_5119880, NZ_CP042582_1_722167_720719, NZ_CP042582_1_957101_958552, NZ_CP042582_1_2965602_2967047, NZ_CP042582_1_3287269_3285674, NZ_CP042582_1_1991488_1992942, NZ_CP042582_1_5062143_5063585, NZ_CP042582_1_722218_720725, NZ_CP042582_1_2965629_2967080, NZ_CP042582_1_4032008_4030599, NZ_CP042582_1_4664108_4662582, NZ_CP042582_1_5321901_5320552, NZ_CP042582_1_722155_720719, NZ_CP042582_1_1089414_1090832, NZ_CP042582_1_2425892_2427355, NZ_CP042582_1_4664084_4662636

Subsystem: ceramide and sphingolipid recycling and degradation (yeast)